Lipoprotein biosynthesis (diacylglyceryl transfer) in Gordonia crocea

Class: Protein modification. Proteins placed by automatic annotation (unreviewed entries).

Member: phosphatidylglycerol--prolipoprotein diacylglyceryl transferase (EC 2.5.1.145). Genes: lgt (nbrc107697_22530, A0A7I9UYD6)
  L-cysteinyl-[prolipoprotein] + a 1,2-diacyl-sn-glycero-3-phospho-(1'-sn-glycerol) = an S-1,2-diacyl-sn-glyceryl-L-cysteinyl-[prolipoprotein] + sn-glycerol 1-phosphate + H(+) [RHEA:56712]
